L-lysine biosynthesis via DAP pathway in Pseudokineococcus marinus

Class: Amino-acid biosynthesis. Proteins placed by automatic annotation (unreviewed entries).

Sub-pathway: (S)-tetrahydrodipicolinate from L-aspartate
Step 1 of 4: aspartate kinase (EC 2.7.2.4). Genes: HLB09_06425 (A0A849BN10)
  L-aspartate + ATP = 4-phospho-L-aspartate + ADP [RHEA:23776]
Step 2 of 4: aspartate-semialdehyde dehydrogenase (EC 1.2.1.11). Genes: asd (HLB09_06430, A0A849BQC4)
  L-aspartate 4-semialdehyde + phosphate + NADP(+) = 4-phospho-L-aspartate + NADPH + H(+) [RHEA:24284]
Step 3 of 4: 4-hydroxy-tetrahydrodipicolinate synthase (EC 4.3.3.7). Genes: dapA (HLB09_12080, A0A849BS46)
  L-aspartate 4-semialdehyde + pyruvate = (2S,4S)-4-hydroxy-2,3,4,5-tetrahydrodipicolinate + H2O + H(+) [RHEA:34171]

Sub-pathway: LL-2,6-diaminopimelate from (S)-tetrahydrodipicolinate (succinylase route)
Step 1 of 3: 2,3,4,5-tetrahydropyridine-2,6-dicarboxylate N-succinyltransferase (EC 2.3.1.117). Genes: dapD (HLB09_13905, A0A849BXJ9)
  (S)-2,3,4,5-tetrahydrodipicolinate + succinyl-CoA + H2O = (S)-2-succinylamino-6-oxoheptanedioate + CoA [RHEA:17325]

Sub-pathway: DL-2,6-diaminopimelate from LL-2,6-diaminopimelate
Step 1 of 1: diaminopimelate epimerase (EC 5.1.1.7). Genes: dapF (HLB09_03840, A0A849BXH6)
  (2S,6S)-2,6-diaminopimelate = meso-2,6-diaminopimelate [RHEA:15393]

Sub-pathway: L-lysine from DL-2,6-diaminopimelate
Step 1 of 1: diaminopimelate decarboxylase (EC 4.1.1.20). Genes: lysA (HLB09_06275, A0A849BYX5)
  meso-2,6-diaminopimelate + H(+) = L-lysine + CO2 [RHEA:15101]
